# Sulfur relay system - Alistipes senegalensis
KEGG pathway asen04122
Organism: Alistipes senegalensis (Prokaryotes > Bacteria > Bacteroidota > Alistipes)
Projected from a reference pathway through KEGG orthologs, so not all of it need apply to this organism.
Only part of this genome's gene assignments is listed here.
Class: Genetic Information Processing > Folding, sorting and degradation

Ubiquitin and ubiquitin-like proteins (Ubls) are signalling messengers that control many cellular functions, such as cell proliferation, apoptosis, and DNA repair. It is suggested that Ub-protein modification evolved from prokaryotic sulfurtransfer systems. Molybdenum cofactor (Moco) and thiamin are sulfur-containing cofactors whose biosynthesis includes a key sulfur transfer step that uses unique sulfur carrier proteins, MoaD and ThiS. Ubiquitin, MoaD, and ThiS are all structurally related proteins whose C-termini are activated through adenylation by homologous E1-like enzymes. s2T biosynthesis may share similar chemistry with Moco and thiamin synthesis. In Saccharomyces cerevisiae, Urm1 and Uba4 function as part of a ubl protein conjugation system, though they have sequence homology to bacterial sulfur-transfer enzymes and the ability to function in sulfur transfer.

Genes:
* mnmA (NQ519_11135): tRNA-uridine 2-sulfurtransferase [K00566; EC 2.8.1.13]
